# Monobactam biosynthesis - Actinobacillus porcitonsillarum
KEGG pathway apor00261
Organism: Actinobacillus porcitonsillarum (Prokaryotes > Bacteria > other Gammaproteobacteria > Actinobacillus)
Genes are placed on KEGG's reference pathway by orthology. The organism may not use every step.
Class: Metabolism > Biosynthesis of other secondary metabolites

Reactions:
L-Aspartate => 4-Phospho-L-aspartate. ATP + L-Aspartate <=> ADP + 4-Phospho-L-aspartate (R00480, EC 2.7.2.4). Catalysed by aspartate kinase: DDU33_07610; bifunctional aspartokinase / homoserine dehydrogenase 1: DDU33_10430.
Sulfate => Adenylyl sulfate. ATP + Sulfate <=> Diphosphate + Adenylyl sulfate (R00529, EC 2.7.7.4). Catalysed by sulfate adenylyltransferase subunit 1: DDU33_03805; sulfate adenylyltransferase subunit 2: DDU33_03800.
Pyruvate + L-Aspartate 4-semialdehyde => (2S,4S)-4-Hydroxy-2,3,4,5-tetrahydrodipicolinate. L-Aspartate 4-semialdehyde + Pyruvate <=> (2S,4S)-4-Hydroxy-2,3,4,5-tetrahydrodipicolinate + H2O (R10147, EC 4.3.3.7). Catalysed by 4-hydroxy-tetrahydrodipicolinate synthase: DDU33_08915.
(2S,4S)-4-Hydroxy-2,3,4,5-tetrahydrodipicolinate => 2,3,4,5-Tetrahydrodipicolinate. 2,3,4,5-Tetrahydrodipicolinate + NAD+ + H2O <=> (2S,4S)-4-Hydroxy-2,3,4,5-tetrahydrodipicolinate + NADH + H+ (R04198, EC 1.17.1.8). Catalysed by 4-hydroxy-tetrahydrodipicolinate reductase: DDU33_08230.
(2S,4S)-4-Hydroxy-2,3,4,5-tetrahydrodipicolinate => 2,3,4,5-Tetrahydrodipicolinate. 2,3,4,5-Tetrahydrodipicolinate + NADP+ + H2O <=> (2S,4S)-4-Hydroxy-2,3,4,5-tetrahydrodipicolinate + NADPH + H+ (R04199, EC 1.17.1.8). Catalysed by 4-hydroxy-tetrahydrodipicolinate reductase: DDU33_08230.

Other genes on the map:
asd (DDU33_04830): aspartate-semialdehyde dehydrogenase [K00133; EC 1.2.1.11]
